FANhyb_rscf00000010.1.g00037.1 targets
Fragaria x ananassa, PlantRegMap

Method: promoter scan with the factor's binding motif, no further support

Genes with the motif in their promoter (323):
FANhyb_icon00000184_a.1.g00002.1, FANhyb_icon00000784_a.1.g00001.1, FANhyb_icon00001502_a.1.g00001.1, FANhyb_icon00001642_a.1.g00001.1, FANhyb_icon00001749_a.1.g00001.1, FANhyb_icon00002232_a.1.g00001.1, FANhyb_icon00002247_a.1.g00001.1, FANhyb_icon00002352_a.1.g00001.1, FANhyb_icon00002397_a.1.g00001.1, FANhyb_icon00002594_a.1.g00001.1, FANhyb_icon00002636_a.1.g00001.1, FANhyb_icon00002878_a.1.g00001.1, FANhyb_icon00002962_a.1.g00001.1, FANhyb_icon00003328_a.1.g00001.1, FANhyb_icon00003357_a.1.g00001.1, FANhyb_icon00003485_a.1.g00001.1, FANhyb_icon00003640_a.1.g00001.1, FANhyb_icon00003840_a.1.g00001.1, FANhyb_icon00004049_a.1.g00001.1, FANhyb_icon00004210_a.1.g00001.1, FANhyb_icon00004470_a.1.g00001.1, FANhyb_icon00004851_a.1.g00001.1, FANhyb_icon00004995_a.1.g00001.1, FANhyb_icon00005101_a.1.g00002.1, FANhyb_icon00005239_a.1.g00001.1,
FANhyb_icon00005794_a.1.g00001.1, FANhyb_icon00006396_a.1.g00001.1, FANhyb_icon00006519_a.1.g00001.1, FANhyb_icon00006541_a.1.g00001.1, FANhyb_icon00006860_a.1.g00001.1, FANhyb_icon00006877_a.1.g00001.1, FANhyb_icon00006989_a.1.g00001.1, FANhyb_icon00007465_a.1.g00001.1, FANhyb_icon00007726_a.1.g00001.1, FANhyb_icon00008218_a.1.g00001.1, FANhyb_icon00008230_a.1.g00001.1, FANhyb_icon00008358_a.1.g00001.1, FANhyb_icon00008935_a.1.g00001.1, FANhyb_icon00009606_a.1.g00001.1, FANhyb_icon00009670_a.1.g00001.1, FANhyb_icon00010054_a.1.g00001.1, FANhyb_icon00010098_a.1.g00001.1, FANhyb_icon00010244_a.1.g00001.1, FANhyb_icon00010892_a.1.g00001.1, FANhyb_icon00013168_a.1.g00001.1, FANhyb_icon00013356_a.1.g00001.1, FANhyb_icon00013543_a.1.g00001.1, FANhyb_icon00013813_a.1.g00001.1, FANhyb_icon00014002_a.1.g00001.1, FANhyb_icon00014362_a.1.g00001.1,
FANhyb_icon00014554_a.1.g00001.1, FANhyb_icon00014648_a.1.g00001.1, FANhyb_icon00014732_a.1.g00001.1, FANhyb_icon00015118_a.1.g00001.1, FANhyb_icon00015588_a.1.g00001.1, FANhyb_icon00015927_a.1.g00001.1, FANhyb_icon00016304_a.1.g00001.1, FANhyb_icon00016486_a.1.g00001.1, FANhyb_icon00016633_a.1.g00001.1, FANhyb_icon00016808_a.1.g00001.1, FANhyb_icon00018046_a.1.g00001.1, FANhyb_icon00018752_a.1.g00001.1, FANhyb_icon00019905_a.1.g00001.1, FANhyb_icon00020736_a.1.g00001.1, FANhyb_icon00021669_a.1.g00001.1, FANhyb_icon00021702_a.1.g00001.1, FANhyb_icon00022752_a.1.g00001.1, FANhyb_icon00022941_a.1.g00001.1, FANhyb_icon00025739_a.1.g00001.1, FANhyb_icon00026010_a.1.g00001.1, FANhyb_icon00029474_a.1.g00001.1, FANhyb_icon00033333_a.1.g00001.1, FANhyb_icon00035401_a.1.g00001.1, FANhyb_icon00038810_a.1.g00001.1, FANhyb_icon00046043_a.1.g00001.1,
FANhyb_icon00050178_a.1.g00001.1, FANhyb_icon00051787_a.1.g00001.1, FANhyb_icon00052043_a.1.g00001.1, FANhyb_icon00057890_a.1.g00001.1, FANhyb_icon15587656_s.1.g00001.1, FANhyb_icon16483827_s.1.g00001.1, FANhyb_icon16483829_s.1.g00001.1, FANhyb_icon16718457_s.1.g00001.1, FANhyb_icon16845406_o.1.g00001.1, FANhyb_icon17054254_o.1.g00001.1, FANhyb_icon17087432_s.1.g00001.1, FANhyb_icon17087434_s.1.g00001.1, FANhyb_icon17334856_s.1.g00001.1, FANhyb_icon18958869_s.1.g00001.1, FANhyb_icon18992905_o.1.g00001.1, FANhyb_icon19303839_s.1.g00001.1, FANhyb_icon19461591_s.1.g00001.1, FANhyb_icon19649113_s.1.g00001.1, FANhyb_icon19756615_s.1.g00001.1, FANhyb_icon20051089_s.1.g00001.1, FANhyb_icon20116029_s.1.g00001.1, FANhyb_icon20306537_s.1.g00001.1, FANhyb_icon20663488_s.1.g00001.1, FANhyb_iscf00007882_s.1.g00001.1, FANhyb_iscf00232124_s.1.g00001.1,
FANhyb_rscf00000001.1.g00035.1, FANhyb_rscf00000004.1.g00036.1, FANhyb_rscf00000005.1.g00013.1, FANhyb_rscf00000005.1.g00031.1, FANhyb_rscf00000005.1.g00032.1, FANhyb_rscf00000010.1.g00019.1, FANhyb_rscf00000011.1.g00007.1, FANhyb_rscf00000013.1.g00026.1, FANhyb_rscf00000018.1.g00004.1, FANhyb_rscf00000018.1.g00005.1, FANhyb_rscf00000018.1.g00014.1, FANhyb_rscf00000020.1.g00007.1, FANhyb_rscf00000021.1.g00016.1, FANhyb_rscf00000021.1.g00032.1, FANhyb_rscf00000023.1.g00032.1, FANhyb_rscf00000026.1.g00002.1, FANhyb_rscf00000026.1.g00030.1, FANhyb_rscf00000033.1.g00022.1, FANhyb_rscf00000034.1.g00014.1, FANhyb_rscf00000034.1.g00023.1, FANhyb_rscf00000035.1.g00003.1, FANhyb_rscf00000037.1.g00026.1, FANhyb_rscf00000039.1.g00009.1, FANhyb_rscf00000039.1.g00020.1, FANhyb_rscf00000046.1.g00010.1,
FANhyb_rscf00000058.1.g00025.1, FANhyb_rscf00000059.1.g00008.1, FANhyb_rscf00000059.1.g00009.1, FANhyb_rscf00000065.1.g00024.1, FANhyb_rscf00000066.1.g00004.1, FANhyb_rscf00000067.1.g00003.1, FANhyb_rscf00000070.1.g00002.1, FANhyb_rscf00000073.1.g00010.1, FANhyb_rscf00000073.1.g00011.1, FANhyb_rscf00000073.1.g00019.1, FANhyb_rscf00000075.1.g00003.1, FANhyb_rscf00000075.1.g00004.1, FANhyb_rscf00000079.1.g00014.1, FANhyb_rscf00000089.1.g00013.1, FANhyb_rscf00000089.1.g00014.1, FANhyb_rscf00000094.1.g00008.1, FANhyb_rscf00000095.1.g00017.1, FANhyb_rscf00000108.1.g00004.1, FANhyb_rscf00000109.1.g00002.1, FANhyb_rscf00000123.1.g00016.1, FANhyb_rscf00000133.1.g00007.1, FANhyb_rscf00000147.1.g00014.1, FANhyb_rscf00000154.1.g00016.1, FANhyb_rscf00000160.1.g00020.1, FANhyb_rscf00000165.1.g00004.1,
FANhyb_rscf00000167.1.g00001.1, FANhyb_rscf00000169.1.g00009.1, FANhyb_rscf00000178.1.g00006.1, FANhyb_rscf00000180.1.g00001.1, FANhyb_rscf00000187.1.g00020.1, FANhyb_rscf00000191.1.g00005.1, FANhyb_rscf00000191.1.g00017.1, FANhyb_rscf00000194.1.g00012.1, FANhyb_rscf00000194.1.g00013.1, FANhyb_rscf00000197.1.g00002.1, FANhyb_rscf00000201.1.g00012.1, FANhyb_rscf00000219.1.g00017.1, FANhyb_rscf00000234.1.g00009.1, FANhyb_rscf00000235.1.g00009.1, FANhyb_rscf00000237.1.g00017.1, FANhyb_rscf00000248.1.g00004.1, FANhyb_rscf00000249.1.g00011.1, FANhyb_rscf00000267.1.g00015.1, FANhyb_rscf00000274.1.g00011.1, FANhyb_rscf00000275.1.g00005.1, FANhyb_rscf00000285.1.g00005.1, FANhyb_rscf00000287.1.g00005.1, FANhyb_rscf00000300.1.g00008.1, FANhyb_rscf00000302.1.g00007.1, FANhyb_rscf00000318.1.g00002.1,
FANhyb_rscf00000321.1.g00006.1, FANhyb_rscf00000324.1.g00002.1, FANhyb_rscf00000324.1.g00008.1, FANhyb_rscf00000328.1.g00002.1, FANhyb_rscf00000331.1.g00004.1, FANhyb_rscf00000333.1.g00006.1, FANhyb_rscf00000351.1.g00004.1, FANhyb_rscf00000380.1.g00005.1, FANhyb_rscf00000382.1.g00010.1, FANhyb_rscf00000395.1.g00001.1, FANhyb_rscf00000397.1.g00004.1, FANhyb_rscf00000412.1.g00005.1, FANhyb_rscf00000414.1.g00007.1, FANhyb_rscf00000416.1.g00006.1, FANhyb_rscf00000417.1.g00001.1, FANhyb_rscf00000436.1.g00003.1, FANhyb_rscf00000449.1.g00007.1, FANhyb_rscf00000451.1.g00002.1, FANhyb_rscf00000451.1.g00007.1, FANhyb_rscf00000452.1.g00003.1, FANhyb_rscf00000452.1.g00004.1, FANhyb_rscf00000468.1.g00014.1, FANhyb_rscf00000529.1.g00005.1, FANhyb_rscf00000555.1.g00005.1, FANhyb_rscf00000571.1.g00008.1,
FANhyb_rscf00000576.1.g00004.1, FANhyb_rscf00000627.1.g00003.1, FANhyb_rscf00000630.1.g00003.1, FANhyb_rscf00000653.1.g00001.1, FANhyb_rscf00000680.1.g00002.1, FANhyb_rscf00000691.1.g00004.1, FANhyb_rscf00000691.1.g00005.1, FANhyb_rscf00000693.1.g00004.1, FANhyb_rscf00000693.1.g00005.1, FANhyb_rscf00000694.1.g00006.1, FANhyb_rscf00000704.1.g00005.1, FANhyb_rscf00000721.1.g00006.1, FANhyb_rscf00000729.1.g00009.1, FANhyb_rscf00000742.1.g00004.1, FANhyb_rscf00000758.1.g00007.1, FANhyb_rscf00000796.1.g00003.1, FANhyb_rscf00000800.1.g00005.1, FANhyb_rscf00000868.1.g00006.1, FANhyb_rscf00000884.1.g00002.1, FANhyb_rscf00000921.1.g00004.1, FANhyb_rscf00000927.1.g00003.1, FANhyb_rscf00000927.1.g00005.1, FANhyb_rscf00000932.1.g00003.1, FANhyb_rscf00000932.1.g00004.1, FANhyb_rscf00000939.1.g00002.1,
FANhyb_rscf00000960.1.g00002.1, FANhyb_rscf00000981.1.g00001.1, FANhyb_rscf00000989.1.g00003.1, FANhyb_rscf00000994.1.g00003.1, FANhyb_rscf00001020.1.g00003.1, FANhyb_rscf00001071.1.g00004.1, FANhyb_rscf00001106.1.g00005.1, FANhyb_rscf00001126.1.g00004.1, FANhyb_rscf00001155.1.g00004.1, FANhyb_rscf00001178.1.g00001.1, FANhyb_rscf00001215.1.g00001.1, FANhyb_rscf00001219.1.g00011.1, FANhyb_rscf00001228.1.g00002.1, FANhyb_rscf00001250.1.g00003.1, FANhyb_rscf00001293.1.g00001.1, FANhyb_rscf00001307.1.g00003.1, FANhyb_rscf00001334.1.g00007.1, FANhyb_rscf00001352.1.g00003.1, FANhyb_rscf00001364.1.g00002.1, FANhyb_rscf00001407.1.g00003.1, FANhyb_rscf00001418.1.g00004.1, FANhyb_rscf00001465.1.g00002.1, FANhyb_rscf00001479.1.g00001.1, FANhyb_rscf00001537.1.g00001.1, FANhyb_rscf00001565.1.g00004.1,
FANhyb_rscf00001593.1.g00003.1, FANhyb_rscf00001615.1.g00002.1, FANhyb_rscf00001643.1.g00001.1, FANhyb_rscf00001656.1.g00003.1, FANhyb_rscf00001687.1.g00001.1, FANhyb_rscf00001700.1.g00004.1, FANhyb_rscf00001726.1.g00002.1, FANhyb_rscf00001731.1.g00001.1, FANhyb_rscf00001776.1.g00002.1, FANhyb_rscf00001813.1.g00002.1, FANhyb_rscf00001829.1.g00001.1, FANhyb_rscf00001832.1.g00002.1, FANhyb_rscf00001841.1.g00002.1, FANhyb_rscf00001854.1.g00002.1, FANhyb_rscf00001854.1.g00003.1, FANhyb_rscf00001869.1.g00001.1, FANhyb_rscf00001886.1.g00002.1, FANhyb_rscf00002003.1.g00001.1, FANhyb_rscf00002010.1.g00002.1, FANhyb_rscf00002023.1.g00003.1, FANhyb_rscf00002122.1.g00001.1, FANhyb_rscf00002137.1.g00001.1, FANhyb_rscf00002144.1.g00003.1, FANhyb_rscf00002145.1.g00003.1, FANhyb_rscf00002157.1.g00003.1,
FANhyb_rscf00002157.1.g00004.1, FANhyb_rscf00002383.1.g00001.1, FANhyb_rscf00002544.1.g00001.1, FANhyb_rscf00002707.1.g00001.1, FANhyb_rscf00002731.1.g00001.1, FANhyb_rscf00002886.1.g00001.1, FANhyb_rscf00002891.1.g00001.1, FANhyb_rscf00003080.1.g00001.1, FANhyb_rscf00003082.1.g00001.1, FANhyb_rscf00003106.1.g00001.1, FANhyb_rscf00003153.1.g00002.1, FANhyb_rscf00003319.1.g00001.1, FANhyb_rscf00003349.1.g00002.1, FANhyb_rscf00003380.1.g00002.1, FANhyb_rscf00003415.1.g00001.1, FANhyb_rscf00003448.1.g00001.1, FANhyb_rscf00003476.1.g00002.1, FANhyb_rscf00003623.1.g00001.1, FANhyb_rscf00003654.1.g00001.1, FANhyb_rscf00003660.1.g00001.1, FANhyb_rscf00003756.1.g00001.1, FANhyb_rscf00004104.1.g00001.1, FANhyb_rscf00004137.1.g00001.1, FANhyb_rscf00004323.1.g00001.1, FANhyb_rscf00004437.1.g00001.1,
FANhyb_rscf00004470.1.g00002.1, FANhyb_rscf00004479.1.g00001.1, FANhyb_rscf00004651.1.g00001.1, FANhyb_rscf00004671.1.g00001.1, FANhyb_rscf00004782.1.g00001.1, FANhyb_rscf00004896.1.g00001.1, FANhyb_rscf00005028.1.g00001.1, FANhyb_rscf00005123.1.g00001.1, FANhyb_rscf00005484.1.g00001.1, FANhyb_rscf00005500.1.g00001.1, FANhyb_rscf00005726.1.g00001.1, FANhyb_rscf00005763.1.g00001.1, FANhyb_rscf00005783.1.g00001.1, FANhyb_rscf00005790.1.g00001.1, FANhyb_rscf00005860.1.g00001.1, FANhyb_rscf00006117.1.g00001.1, FANhyb_rscf00006642.1.g00001.1, FANhyb_rscf00006646.1.g00001.1, FANhyb_rscf00006712.1.g00001.1, FANhyb_rscf00006972.1.g00001.1, FANhyb_rscf00007001.1.g00001.1, FANhyb_rscf00007039.1.g00001.1, FANhyb_rscf00007119.1.g00001.1
